# Ascorbate and aldarate metabolism - Caballeronia sp. SBC2
KEGG pathway caba00053
Organism: Caballeronia sp. SBC2 (Prokaryotes > Bacteria > Betaproteobacteria > Caballeronia)
Derived from the reference map by orthology, which does not show that the pathway is active here.
Class: Metabolism > Carbohydrate metabolism

[Reactions]
  UDP-glucose => UDP-glucuronate. UDP-glucose + H2O + 2 NAD+ <=> UDP-glucuronate + 2 NADH + 2 H+ (R00286, EC 1.1.1.22). Catalysed by UDPglucose 6-dehydrogenase: tuaD (SBC2_26790), rkpK (SBC2_28460).
  D-Glucuronate <=> L-Gulonate. L-Gulonate + NADP+ <=> D-Glucuronate + NADPH + H+ (R01481, EC 1.1.1.2). Catalysed by alcohol dehydrogenase (NADP+): SBC2_37080.
  L-Gulonate <=> L-Gulono-1,4-lactone. L-Gulono-1,4-lactone + H2O <=> L-Gulonate (R02933, EC 3.1.1.17). Catalysed by gluconolactonase: gnl_1 (SBC2_61990), gnl_2 (SBC2_68730), gnl_3 (SBC2_71760), gnl_4 (SBC2_80490).
  L-Galactose => L-Galactono-1,4-lactone. L-Galactose + NAD+ <=> L-Galactono-1,4-lactone + NADH + H+ (R07675, EC 1.1.1.122). Catalysed by D-threo-aldose 1-dehydrogenase: pld1 (SBC2_54830).
  D-Glucuronolactone <=> D-Glucarate. D-Glucuronolactone + NAD+ + 2 H2O <=> D-Glucarate + NADH + H+ (R02957, EC 1.2.1.3). Catalysed by aldehyde dehydrogenase (NAD+): puuC_1 (SBC2_27700), betB_1 (SBC2_41070), puuC_2 (SBC2_49800), ald_2 (SBC2_51200), ald_3 (SBC2_51210), tgnC_2 (SBC2_54940), puuC_3 (SBC2_60130), betB_3 (SBC2_63940).
  D-Glucarate <=> 5-Dehydro-4-deoxy-D-glucarate. D-Glucarate <=> 5-Dehydro-4-deoxy-D-glucarate + H2O (R02752, EC 4.2.1.40). Catalysed by glucarate dehydratase: gudD (SBC2_26220).
  5-Dehydro-4-deoxy-D-glucarate <=> 2,5-Dioxopentanoate. 5-Dehydro-4-deoxy-D-glucarate <=> 2,5-Dioxopentanoate + H2O + CO2 (R02279, EC 4.2.1.41). Catalysed by 5-dehydro-4-deoxyglucarate dehydratase: SBC2_26230, SBC2_79390.
  2,5-Dioxopentanoate <=> 2-Oxoglutarate. 2,5-Dioxopentanoate + NADP+ + H2O <=> 2-Oxoglutarate + NADPH + H+ (R00264, EC 1.2.1.26, 1.2.1.3). Catalysed by aldehyde dehydrogenase (NAD+): puuC_1, betB_1, puuC_2, ald_2, ald_3, tgnC_2, puuC_3, betB_3; 2,5-dioxopentanoate dehydrogenase: LhpG (SBC2_66660), SBC2_68740.
  5-Dehydro-4-deoxy-D-glucarate <=> 2-Hydroxy-3-oxopropanoate + Pyruvate. 5-Dehydro-4-deoxy-D-glucarate <=> Pyruvate + 2-Hydroxy-3-oxopropanoate (R02754, EC 4.1.2.20). Catalysed by 2-dehydro-3-deoxyglucarate aldolase: garL_1 (SBC2_00560), garL_2 (SBC2_19450).
  2-Hydroxy-3-oxopropanoate + Pyruvate <=> 2-Dehydro-3-deoxy-D-glucarate (R03277, EC 4.1.2.20). Catalysed by 2-dehydro-3-deoxyglucarate aldolase: garL_1, garL_2.
  D-Glucarate <=> 2-Dehydro-3-deoxy-D-glucarate. D-Glucarate <=> 2-Dehydro-3-deoxy-D-glucarate + H2O (R08056, EC 4.2.1.40). Catalysed by glucarate dehydratase: gudD.
  L-Lyxonate => 2-Dehydro-3-deoxy-L-arabinonate. L-Lyxonate <=> 2-Dehydro-3-deoxy-L-arabinonate + H2O (R12761, EC 4.2.1.176). Catalysed by L-lyxonate dehydratase: rhmD_1 (SBC2_46440).
  2-Dehydro-3-deoxy-L-arabinonate <=> 2,5-Dioxopentanoate. 2-Dehydro-3-deoxy-L-arabinonate <=> 2,5-Dioxopentanoate + H2O (R02278, EC 4.2.1.43). Catalysed by 2-keto-3-deoxy-L-arabinonate dehydratase: dapA_3 (SBC2_14340), araD (SBC2_66650).
  D-Galacturonate => D-Galactaro-1,5-lactone. D-Galacturonate + NAD+ <=> D-Galactaro-1,5-lactone + NADH + H+ (R10841, EC 1.1.1.203). Catalysed by uronate dehydrogenase: udh_1 (SBC2_19510), udh_2 (SBC2_62080).
  D-Galactaro-1,5-lactone <=> D-Galactaro-1,4-lactone (R10846, EC 5.4.1.4). Catalysed by D-galactarolactone isomerase: pmdD (SBC2_07840).
  L-Arabinose <=> L-Arabinono-1,4-lactone. L-Arabinose + NAD+ <=> L-Arabinono-1,4-lactone + NADH + H+ (R01757, EC 1.1.1.376). Catalysed by L-arabinose 1-dehydrogenase: araA (SBC2_43760).
  L-Arabinono-1,4-lactone <=> L-Arabinonate. L-Arabinono-1,4-lactone + H2O <=> L-Arabinonate (R02526, EC 3.1.1.15). Catalysed by L-arabinonolactonase: araB_1 (SBC2_30300).
  L-Arabinonate <=> 2-Dehydro-3-deoxy-L-arabinonate. L-Arabinonate <=> 2-Dehydro-3-deoxy-L-arabinonate + H2O (R02522, EC 4.2.1.25). Catalysed by L-arabonate dehydrase: araC_1 (SBC2_14330), araC_3 (SBC2_43770).
  D-Galactarate <=> 5-Dehydro-4-deoxy-D-glucarate. D-Galactarate <=> 5-Dehydro-4-deoxy-D-glucarate + H2O (R05608, EC 4.2.1.42). Catalysed by galactarate dehydratase: garD_5 (SBC2_79380); L-talarate/galactarate dehydratase: SBC2_17980.
  L-Arabinose <=> L-Arabinono-1,4-lactone. L-Arabinose + NADP+ <=> L-Arabinono-1,4-lactone + NADPH + H+ (R10787, EC 1.1.1.376). Catalysed by L-arabinose 1-dehydrogenase: araA.
